Regulon: CBF4 targets
Species: Arabidopsis thaliana
Database: PlantRegMap
Transcription factor gene: AT5G51990
Family: ERF
Product: C-repeat-binding factor 4
Method: promoter scan with the factor's binding motif, no further support

Genes with the motif in their promoter (288):
AGL15, AGL52, ALC, AMY3, APC1, ASHR2, AT1G01471, AT1G02405, AT1G02410, AT1G05030, AT1G07200, AT1G11125, AT1G14680, AT1G19290, AT1G20490, AT1G23300, AT1G24600, AT1G29355, AT1G29720, AT1G33230, AT1G33860, AT1G34315, AT1G37000, AT1G37162, AT1G45165,
AT1G48912, AT1G51320, AT1G52270, AT1G53400, AT1G53540, AT1G53633, AT1G55365, AT1G56270, AT1G60580, AT1G61065, AT1G67105, AT1G68570, AT1G72120, AT1G72130, AT1G73170, AT1G73875, AT1G75990, AT1G76000, AT1G76020, AT1G77830, AT1G78480, AT1G80060, AT1G80133, AT2G01790, AT2G02061,
AT2G04090, AT2G04865, AT2G05812, AT2G11462, AT2G13960, AT2G14846, AT2G15420, AT2G16019, AT2G16020, AT2G16660, AT2G19000, AT2G19630, AT2G20805, AT2G22340, AT2G23348, AT2G24545, AT2G25697, AT2G27790, AT2G29620, AT2G33175, AT2G33520, AT2G35540, AT2G35580, AT2G40400, AT2G41231,
AT2G43440, AT2G44175, AT2G45910, AT2G47610, AT3G01450, AT3G03980, AT3G04040, AT3G05940, AT3G06310, AT3G06778, AT3G09540, AT3G11290, AT3G11591, AT3G14890, AT3G17080, AT3G17710, AT3G18310, AT3G20390, AT3G20720, AT3G21900, AT3G24150, AT3G24190, AT3G24200, AT3G25060, AT3G26930,
AT3G27865, AT3G28223, AT3G28230, AT3G28480, AT3G30456, AT3G32896, AT3G42150, AT3G44091, AT3G44840, AT3G50280, AT3G50380, AT3G51500, AT3G52830, AT3G55760, AT3G55940, AT3G56670, AT3G60410, AT3G61200, AT3G62810, AT4G01000, AT4G04402, AT4G08555, AT4G09530, AT4G10520, AT4G11745,
AT4G11800, AT4G11845, AT4G12000, AT4G13070, AT4G13590, AT4G13970, AT4G15450, AT4G17560, AT4G18975, AT4G19380, AT4G21300, AT4G22760, AT4G26350, AT4G27880, AT4G29390, AT4G30780, AT4G31290, AT4G31760, AT4G31875, AT4G37170, AT4G38401, AT4G39550, AT5G01670, AT5G04600, AT5G05430,
AT5G05750, AT5G07760, AT5G15140, AT5G15220, AT5G15280, AT5G15581, AT5G16010, AT5G20160, AT5G25070, AT5G25080, AT5G26110, AT5G28931, AT5G36900, AT5G37480, AT5G37750, AT5G38590, AT5G39370, AT5G39630, AT5G40310, AT5G40316, AT5G40540, AT5G41265, AT5G41280, AT5G42570, AT5G44565,
AT5G47360, AT5G51130, AT5G55508, AT5G61412, AT5G63100, AT5G66755, AT5G66840, ATGLR1.2, ATX1, AXS2, BGLU10, BGLU25, BGLU7, BZO1, CAK1AT, CAM5, CDC48C, CEL5, CER7, ckl4, CPK15, CRY2, CS26, CYP96A5, CYS1,
DCP2, DPMS2, DRB4, E13L3, EBF1, EGY2, EHD2, ELC, ENODL19, ETP1, EXLA2, FDM3, FU, FUT8, FZF, G3Pp4, GATA20, GATL4, GAUT6, GH9B18, GIK, GLY1, GLY3, GR1, GRF1,
GTE7, HCD1, HVA22A, HVA22D, IRT2, LAC16, LEA14, LEA4-5, LTI30, LTI78, MEE44, MEF21, MEI1, MGD1, MGP1, MIR777, MIR849, MLP28, MMH-1, MTO3, MYB3R-5, NAR1, NDB4, NDF5, NDP1,
NPX1, OEP7, PAP21, PBC2, PGIP1, PIA1, PLP3a, PMP, PSB29, PUP14, PYD4, RAB1A, RAP2.1, RAP2.6, SCAMP2, SDH1-1, SELT, SERPIN1, SMC3, SQP2, SRO1, SRS2, STOMAGEN, STP6, SUC6,
TAF13, TBL25, TCP11, TMT3, TOM3, TOPP9, TTN5, UBP20, UDG4, UGT78D3, VAB1, WDR55, WRKY67
